A KEGG organism pathway
Organism: Hyphomicrobium denitrificans ATCC 51888 (Prokaryotes > Bacteria > Alphaproteobacteria > Hyphomicrobium)
The steps and any description are KEGG's general ones. This genome's genes are matched to them by orthology.

Genes
- Hden_3102: flagellar hook-basal body complex protein FliE [K02408]
- Hden_3093: flagellar M-ring protein FliF [K02409]
- Hden_3107: flagellar motor switch protein FliG [K02410]
- Hden_3112: ATPase, FliI/YscN family [K02412; EC 7.4.2.8]
- Hden_3096: flagellar basal body-associated protein FliL [K02415]
- Hden_3109: surface presentation of antigens (SPOA) protein [K02416]
- Hden_3108: surface presentation of antigens (SPOA) protein [K02417]
- Hden_3095: flagellar biosynthetic protein FliP [K02419]
- Hden_3077: flagellar biosynthetic protein FliQ [K02420]
- Hden_3057: type III secretion system inner membrane R protein [K02421]
- Hden_3056: flagellar biosynthesis protein FlhA [K02400]
- Hden_3106: type III secretion exporter [K02401]
- Hden_3100: flagella basal body P-ring formation protein FlgA [K02386]
- Hden_3104: flagellar basal body rod protein [K02387]
- Hden_3103: flagellar basal-body rod protein FlgC [K02388]
- Hden_3078: flagellar hook capping protein [K02389]
- Hden_3083: flagellar hook-basal body protein [K02390]
- Hden_3111: flagellar basal-body rod protein FlgF [K02391]
- Hden_3101: flagellar basal-body rod protein FlgG [K02392]
- Hden_3097: flagellar L-ring protein [K02393]
- Hden_3099: flagellar P-ring protein [K02394]
- Hden_3059: Flagellar protein FlgJ-like protein [K02395]
- Hden_3082: flagellar hook-associated protein FlgK [K02396]
- Hden_3081: flagellar hook-associated 3 family protein [K02397]
- Hden_3094: flagellin domain protein [K02406]
- Hden_3110: flagellar motor protein MotA [K02556]
- Hden_3091: OmpA/MotB domain protein [K02557]
- Hden_3090: hypothetical protein [K10564]
- Hden_3089: flagellar hook-length control protein [K10565]
- Hden_1820: RNA polymerase, sigma 70 subunit, RpoD [K03086]
- Hden_0397: RNA polymerase, sigma 54 subunit, RpoN [K03092]

This pathway is Flagellar assembly - Hyphomicrobium denitrificans ATCC 51888.
KEGG pathway hdn02040
Class: Cellular Processes > Cell motility
